Pathway: Peptidoglycan biosynthesis - Abyssogena phaseoliformis symbiont
KEGG pathway aphf00550
Organism: Abyssogena phaseoliformis symbiont (Prokaryotes > Bacteria > other Gammaproteobacteria > unclassified Gammaproteobacteria)
Derived from the reference map by orthology, which does not show that the pathway is active here.
Class: Metabolism > Glycan biosynthesis and metabolism

## Reactions
- UDP-N-acetyl-alpha-D-glucosamine => UDP-N-acetyl-3-(1-carboxyvinyl)-D-glucosamine. Phosphoenolpyruvate + UDP-N-acetyl-alpha-D-glucosamine <=> UDP-N-acetyl-3-(1-carboxyvinyl)-D-glucosamine + Orthophosphate (R00660, EC 2.5.1.7). Catalysed by UDP-N-acetylglucosamine 1-carboxyvinyltransferase: murA (CVPH_0590).
- UDP-N-acetylmuramate => UDP-N-acetylmuramoyl-L-alanine. ATP + UDP-N-acetylmuramate + L-Alanine <=> ADP + Orthophosphate + UDP-N-acetylmuramoyl-L-alanine (R03193, EC 6.3.2.8). Catalysed by UDP-N-acetylmuramate--alanine ligase: murC (CVPH_0908).
- UDP-N-acetylmuramoyl-L-alanine => UDP-N-acetylmuramoyl-L-alanyl-D-glutamate. ATP + UDP-N-acetylmuramoyl-L-alanine + D-Glutamate <=> ADP + Orthophosphate + UDP-N-acetylmuramoyl-L-alanyl-D-glutamate (R02783, EC 6.3.2.9). Catalysed by UDP-N-acetylmuramoylalanine--D-glutamate ligase: murD (CVPH_0925).
- UDP-N-acetylmuramoyl-L-alanyl-gamma-D-glutamyl-L-lysine + D-Alanyl-D-alanine => UDPMurNAc(oyl-L-Ala-D-gamma-Glu-L-Lys-D-Ala-D-Ala). ATP + UDP-N-acetylmuramoyl-L-alanyl-gamma-D-glutamyl-L-lysine + D-Alanyl-D-alanine <=> ADP + Orthophosphate + UDPMurNAc(oyl-L-Ala-D-gamma-Glu-L-Lys-D-Ala-D-Ala) (R04573, EC 6.3.2.10). Catalysed by UDP-N-acetylmuramoyl-tripeptide--D-alanyl-D-alanine ligase: murF (CVPH_1267).
- UDPMurNAc(oyl-L-Ala-D-gamma-Glu-L-Lys-D-Ala-D-Ala) + di-trans,poly-cis-Undecaprenyl phosphate => MurAc(oyl-L-Ala-D-gamma-Glu-L-Lys-D-Ala-D-Ala)-diphospho-undecaprenol. UDPMurNAc(oyl-L-Ala-D-gamma-Glu-L-Lys-D-Ala-D-Ala) + di-trans,poly-cis-Undecaprenyl phosphate <=> UMP + MurAc(oyl-L-Ala-D-gamma-Glu-L-Lys-D-Ala-D-Ala)-diphospho-undecaprenol (R05629, EC 2.7.8.13). Catalysed by phospho-N-acetylmuramoyl-pentapeptide-transferase: mraY (CVPH_0248).
- MurAc(oyl-L-Ala-D-gamma-Glu-L-Lys-D-Ala-D-Ala)-diphospho-undecaprenol => Undecaprenyl-diphospho-N-acetylmuramoyl-(N-acetylglucosamine)-L-alanyl-gamma-D-glutamyl-L-lysyl-D-alanyl-D-alanine. MurAc(oyl-L-Ala-D-gamma-Glu-L-Lys-D-Ala-D-Ala)-diphospho-undecaprenol + UDP-N-acetyl-alpha-D-glucosamine <=> Undecaprenyl-diphospho-N-acetylmuramoyl-(N-acetylglucosamine)-L-alanyl-gamma-D-glutamyl-L-lysyl-D-alanyl-D-alanine + UDP (R05662, EC 2.4.1.227). Catalysed by UDP-N-acetylglucosamine--N-acetylmuramyl-(pentapeptide) pyrophosphoryl-undecaprenol N-acetylglucosamine transferase: murG (CVPH_0734).
- UDP-N-acetylmuramoyl-L-alanyl-D-glutamate => UDP-N-acetylmuramoyl-L-alanyl-gamma-D-glutamyl-meso-2,6-diaminopimelate. ATP + UDP-N-acetylmuramoyl-L-alanyl-D-glutamate + meso-2,6-Diaminoheptanedioate <=> ADP + Orthophosphate + UDP-N-acetylmuramoyl-L-alanyl-gamma-D-glutamyl-meso-2,6-diaminopimelate (R02788, EC 6.3.2.13). Catalysed by UDP-N-acetylmuramoyl-L-alanyl-D-glutamate--2,6-diaminopimelate ligase: murE (CVPH_1264).
- UDP-N-acetylmuramoyl-L-alanyl-gamma-D-glutamyl-meso-2,6-diaminopimelate + D-Alanyl-D-alanine => UDP-N-acetylmuramoyl-L-alanyl-D-glutamyl-6-carboxy-L-lysyl-D-alanyl-D-alanine. ATP + UDP-N-acetylmuramoyl-L-alanyl-gamma-D-glutamyl-meso-2,6-diaminopimelate + D-Alanyl-D-alanine <=> ADP + Orthophosphate + UDP-N-acetylmuramoyl-L-alanyl-D-glutamyl-6-carboxy-L-lysyl-D-alanyl-D-alanine (R04617, EC 6.3.2.10). Catalysed by UDP-N-acetylmuramoyl-tripeptide--D-alanyl-D-alanine ligase: murF.
- UDP-N-acetylmuramoyl-L-alanyl-D-glutamyl-6-carboxy-L-lysyl-D-alanyl-D-alanine + di-trans,poly-cis-Undecaprenyl phosphate => Undecaprenyl-diphospho-N-acetylmuramoyl-L-alanyl-D-glutamyl-meso-2,6-diaminopimeloyl-D-alanyl-D-alanine. UDP-N-acetylmuramoyl-L-alanyl-D-glutamyl-6-carboxy-L-lysyl-D-alanyl-D-alanine + di-trans,poly-cis-Undecaprenyl phosphate <=> UMP + Undecaprenyl-diphospho-N-acetylmuramoyl-L-alanyl-D-glutamyl-meso-2,6-diaminopimeloyl-D-alanyl-D-alanine (R05630, EC 2.7.8.13). Catalysed by phospho-N-acetylmuramoyl-pentapeptide-transferase: mraY.
- Undecaprenyl-diphospho-N-acetylmuramoyl-L-alanyl-D-glutamyl-meso-2,6-diaminopimeloyl-D-alanyl-D-alanine => Undecaprenyl-diphospho-N-acetylmuramoyl-(N-acetylglucosamine)-L-alanyl-D-glutamyl-meso-2,6-diaminopimeloyl-D-alanyl-D-alanine. Undecaprenyl-diphospho-N-acetylmuramoyl-L-alanyl-D-glutamyl-meso-2,6-diaminopimeloyl-D-alanyl-D-alanine + UDP-N-acetyl-alpha-D-glucosamine <=> Undecaprenyl-diphospho-N-acetylmuramoyl-(N-acetylglucosamine)-L-alanyl-D-glutamyl-meso-2,6-diaminopimeloyl-D-alanyl-D-alanine + UDP (R05032, EC 2.4.1.227). Catalysed by UDP-N-acetylglucosamine--N-acetylmuramyl-(pentapeptide) pyrophosphoryl-undecaprenol N-acetylglucosamine transferase: murG.
- D-Alanine <=> D-Alanyl-D-alanine. ATP + 2 D-Alanine <=> ADP + Orthophosphate + D-Alanyl-D-alanine (R01150, EC 6.3.2.4). Catalysed by D-alanine-D-alanine ligase: ddl (CVPH_0910).
- trans,trans-Farnesyl diphosphate => di-trans,poly-cis-Undecaprenyl diphosphate. trans,trans-Farnesyl diphosphate + 8 Isopentenyl diphosphate <=> di-trans,poly-cis-Undecaprenyl diphosphate + 8 Diphosphate (R06447, EC 2.5.1.31). Catalysed by undecaprenyl diphosphate synthase: uppS (CVPH_0033).
- di-trans,poly-cis-Undecaprenyl diphosphate => di-trans,poly-cis-Undecaprenyl phosphate. di-trans,poly-cis-Undecaprenyl diphosphate + H2O <=> di-trans,poly-cis-Undecaprenyl phosphate + Orthophosphate (R05627, EC 3.6.1.27). Catalysed by undecaprenyl-diphosphatase: bacA (CVPH_0409).

## Other genes on the map
- mrdA (CVPH_0966): penicillin-binding protein 2 [K05515; EC 3.4.16.4]
- ftsI (CVPH_0233): cell division protein FtsI [K03587; EC 3.4.16.4]
- dacA (CVPH_0770): D-alanyl-D-alanine carboxypeptidase (penicillin-binding protein 5/6) [K07258; EC 3.4.16.4]
